Peptidoglycan biosynthesis in Fructobacillus ficulneus

Class: Cell wall biogenesis. Proteins placed by automatic annotation (unreviewed entries).

Member: D-alanine--D-alanine ligase (EC 6.3.2.4). Genes: ddl (FFIC_092250, A0A0K8MFX6)
  2 D-alanine + ATP = D-alanyl-D-alanine + ADP + phosphate + H(+) [RHEA:11224]
Member: UDP-N-acetylmuramate dehydrogenase (EC 1.3.1.98). Genes: murB (FFIC_286030, A0A0K8MK73)
  UDP-N-acetyl-alpha-D-muramate + NADP(+) = UDP-N-acetyl-3-O-(1-carboxyvinyl)-alpha-D-glucosamine + NADPH + H(+) [RHEA:12248]
Member: glutamate racemase (EC 5.1.1.3). Genes: murI (FFIC_280420, A0A0K8MHX4)
  L-glutamate = D-glutamate [RHEA:12813]
Member: UDP-N-acetylmuramoyl-L-alanine--D-glutamate ligase (EC 6.3.2.9). Genes: murD (FFIC_280950, A0A0K8MJP4)
  UDP-N-acetyl-alpha-D-muramoyl-L-alanine + D-glutamate + ATP = UDP-N-acetyl-alpha-D-muramoyl-L-alanyl-D-glutamate + ADP + phosphate + H(+) [RHEA:16429]
Member: UDP-N-acetylglucosamine 1-carboxyvinyltransferase (EC 2.5.1.7). Genes: murA (FFIC_240490, A0A0K8MGU1)
  phosphoenolpyruvate + UDP-N-acetyl-alpha-D-glucosamine = UDP-N-acetyl-3-O-(1-carboxyvinyl)-alpha-D-glucosamine + phosphate [RHEA:18681]
Member: phospho-N-acetylmuramoyl-pentapeptide-transferase (EC 2.7.8.13). Genes: mraY (FFIC_280940, A0A0K8MIT4)
  UDP-N-acetyl-alpha-D-muramoyl-L-alanyl-gamma-D-glutamyl-L-lysyl-D-alanyl-D-alanine + di-trans,octa-cis-undecaprenyl phosphate = Mur2Ac(oyl-L-Ala-gamma-D-Glu-L-Lys-D-Ala-D-Ala)-di-trans,octa-cis-undecaprenyl diphosphate + UMP [RHEA:21920]
Member: UDP-N-acetylmuramate--L-alanine ligase (EC 6.3.2.8). Genes: murC (FFIC_285340, A0A0K8MKW3)
  UDP-N-acetyl-alpha-D-muramate + L-alanine + ATP = UDP-N-acetyl-alpha-D-muramoyl-L-alanine + ADP + phosphate + H(+) [RHEA:23372]
Member: UDP-N-acetylmuramoyl-tripeptide--D-alanyl-D-alanine ligase (EC 6.3.2.10). Genes: murF (FFIC_240450, A0A0K8MH20)
  D-alanyl-D-alanine + UDP-N-acetyl-alpha-D-muramoyl-L-alanyl-gamma-D-glutamyl-meso-2,6-diaminopimelate + ATP = UDP-N-acetyl-alpha-D-muramoyl-L-alanyl-gamma-D-glutamyl-meso-2,6-diaminopimeloyl-D-alanyl-D-alanine + ADP + phosphate + H(+) [RHEA:28374]
  UDP-N-acetyl-alpha-D-muramoyl-L-alanyl-gamma-D-glutamyl-L-lysine + D-alanyl-D-alanine + ATP = UDP-N-acetyl-alpha-D-muramoyl-L-alanyl-gamma-D-glutamyl-L-lysyl-D-alanyl-D-alanine + ADP + phosphate + H(+) [RHEA:16085]
Member: lipid II isoglutaminyl synthase (glutamine-hydrolyzing) (EC 6.3.5.13); glutaminase (EC 3.5.1.2). Genes: gatD (FFIC_091730, A0A0K8MFQ8)
  beta-D-GlcNAc-(1->4)-Mur2Ac(oyl-L-Ala-gamma-D-Glu-L-Lys-D-Ala-D-Ala)-di-trans,octa-cis-undecaprenyl diphosphate + L-glutamine + ATP + H2O = beta-D-GlcNAc-(1->4)-Mur2Ac(oyl-L-Ala-D-isoglutaminyl-L-Lys-D-Ala-D-Ala)-di-trans,octa-cis-undecaprenyl diphosphate + L-glutamate + ADP + phosphate + H(+) [RHEA:57928]
  L-glutamine + H2O = L-glutamate + NH4(+) [RHEA:15889]
Member: lipid II isoglutaminyl synthase (glutamine-hydrolyzing) (EC 6.3.5.13). Genes: murC2 (FFIC_091740, A0A0K8MFN0)
  beta-D-GlcNAc-(1->4)-Mur2Ac(oyl-L-Ala-gamma-D-Glu-L-Lys-D-Ala-D-Ala)-di-trans,octa-cis-undecaprenyl diphosphate + L-glutamine + ATP + H2O = beta-D-GlcNAc-(1->4)-Mur2Ac(oyl-L-Ala-D-isoglutaminyl-L-Lys-D-Ala-D-Ala)-di-trans,octa-cis-undecaprenyl diphosphate + L-glutamate + ADP + phosphate + H(+) [RHEA:57928]
  beta-D-GlcNAc-(1->4)-Mur2Ac(oyl-L-Ala-gamma-D-Glu-L-Lys-D-Ala-D-Ala)-di-trans,octa-cis-undecaprenyl diphosphate + ATP = beta-D-GlcNAc-(1->4)-Mur2Ac(oyl-L-Ala-gamma-D-O-P-Glu-L-Lys-D-Ala-D-Ala)-di-trans,octa-cis-undecaprenyl diphosphate + ADP [RHEA:59488]
  beta-D-GlcNAc-(1->4)-Mur2Ac(oyl-L-Ala-gamma-D-O-P-Glu-L-Lys-D-Ala-D-Ala)-di-trans,octa-cis-undecaprenyl diphosphate + NH4(+) = beta-D-GlcNAc-(1->4)-Mur2Ac(oyl-L-Ala-D-isoglutaminyl-L-Lys-D-Ala-D-Ala)-di-trans,octa-cis-undecaprenyl diphosphate + phosphate + H(+) [RHEA:57932]
Other members. Genes: FFIC_284860 (A0A0K8MJ51)
